# Redox homeostasis > tocopherol biosynthesis > 4-hydroxyphenylpyruvate dioxygenase (HPPD)

Organism: Lolium perenne
Source: MapMan bin assignment (PLAZA 5.0)

Genes assigned to this bin (2):
- V3.Lp_chr2_0G24772
- V3.Lp_chr6_0G4838

Identifier: 10.6.2
Parent bin: Redox homeostasis > tocopherol biosynthesis
